# Purine metabolism - Moorella thermoacetica ATCC 39073
KEGG pathway mta00230
Organism: Moorella thermoacetica ATCC 39073 (Prokaryotes > Bacteria > Clostridia > Neomoorella)
Derived from the reference map by orthology, which does not show that the pathway is active here.
Class: Metabolism > Nucleotide metabolism

## Adenine ribonucleotide degradation, AMP => Urate (module M00958, complete in this genome)
1. AMP => IMP. Reaction R00181. No gene is listed for this step.
2. IMP => Inosine. IMP + H2O <=> Inosine + Orthophosphate (R01126, EC 3.1.3.5). Catalysed by 5'/3'-nucleotidase: Moth_1144.
3. From the substrate of step 1: AMP => Adenosine. AMP + H2O <=> Adenosine + Orthophosphate (R00183, EC 3.1.3.5). Catalysed by 5'/3'-nucleotidase: Moth_1144.
4. Adenosine => Inosine. Adenosine + H2O <=> Inosine + Ammonia (R01560, EC 3.5.4.4). Catalysed by purine-nucleoside/S-methyl-5'-thioadenosine phosphorylase / adenosine deaminase: Moth_0856.
5. Inosine <=> Hypoxanthine. Inosine + Orthophosphate <=> Hypoxanthine + alpha-D-Ribose 1-phosphate (R01863, EC 2.4.2.1). Catalysed by purine-nucleoside/S-methyl-5'-thioadenosine phosphorylase / adenosine deaminase: Moth_0856.
6. Hypoxanthine => Xanthine. Hypoxanthine + NAD+ + H2O <=> Xanthine + NADH + H+ (R01768, EC 1.17.1.4). Catalysed by xanthine dehydrogenase molybdenum-binding subunit: Moth_1960; xanthine dehydrogenase FAD-binding subunit: Moth_1959; xanthine dehydrogenase iron-sulfur-binding subunit: Moth_1958.
7. Xanthine => Urate. Xanthine + NAD+ + H2O <=> Urate + NADH + H+ (R02103, EC 1.17.1.4). Catalysed by xanthine dehydrogenase molybdenum-binding subunit: Moth_1960; xanthine dehydrogenase FAD-binding subunit: Moth_1959; xanthine dehydrogenase iron-sulfur-binding subunit: Moth_1958.

## Guanine ribonucleotide biosynthesis, IMP => GDP,GTP (module M00050, complete in this genome)
1. IMP => Xanthosine 5'-phosphate. IMP + NAD+ + H2O <=> Xanthosine 5'-phosphate + NADH + H+ (R01130, EC 1.1.1.205). Catalysed by IMP dehydrogenase: Moth_1108.
2. Xanthosine 5'-phosphate => GMP. ATP + Xanthosine 5'-phosphate + Ammonia <=> AMP + Diphosphate + GMP (R01230, EC 6.3.5.2). Catalysed by GMP synthase (glutamine-hydrolysing): Moth_2105. Alternatively: ATP + Xanthosine 5'-phosphate + L-Glutamine + H2O <=> AMP + Diphosphate + GMP + L-Glutamate (R01231, EC 6.3.5.2). Catalysed by GMP synthase (glutamine-hydrolysing): Moth_2105.
3. GMP <=> GDP. ATP + GMP <=> ADP + GDP (R00332, EC 2.7.4.8). Catalysed by guanylate kinase: Moth_2099.
4. GDP <=> GTP. ATP + GDP <=> ADP + GTP (R00330, EC 2.7.4.6). Catalysed by nucleoside-diphosphate kinase: Moth_0106.

## Adenine ribonucleotide biosynthesis, IMP => ADP,ATP (module M00049, complete in this genome)
1. IMP => N6-(1,2-Dicarboxyethyl)-AMP. GTP + IMP + L-Aspartate <=> GDP + Orthophosphate + N6-(1,2-Dicarboxyethyl)-AMP (R01135, EC 6.3.4.4). Catalysed by adenylosuccinate synthase: Moth_2309.
2. N6-(1,2-Dicarboxyethyl)-AMP => AMP. N6-(1,2-Dicarboxyethyl)-AMP <=> Fumarate + AMP (R01083, EC 4.3.2.2). Catalysed by adenylosuccinate lyase: Moth_2052.
3. AMP <=> ADP. ATP + AMP <=> 2 ADP (R00127, EC 2.7.4.3). Catalysed by adenylate kinase: Moth_2439.
4. ADP <=> ATP. ATP + NDP <=> ADP + Nucleoside triphosphate (R00331, EC 2.7.4.6). Catalysed by nucleoside-diphosphate kinase: Moth_0106.

## De novo purine biosynthesis, PRPP + glutamine => IMP (module M00048, partly present)
1. 5-Phospho-alpha-D-ribose 1-diphosphate + L-Glutamine => 5-Phosphoribosylamine. 5-Phosphoribosylamine + Diphosphate + L-Glutamate <=> L-Glutamine + 5-Phospho-alpha-D-ribose 1-diphosphate + H2O (R01072, EC 2.4.2.14). Catalysed by amidophosphoribosyltransferase: Moth_2047.
2. 5-Phosphoribosylamine => 5'-Phosphoribosylglycinamide. ATP + 5-Phosphoribosylamine + Glycine <=> ADP + Orthophosphate + 5'-Phosphoribosylglycinamide (R04144, EC 6.3.4.13). Catalysed by phosphoribosylamine---glycine ligase: Moth_2043.
3. 5'-Phosphoribosylglycinamide => 5'-Phosphoribosyl-N-formylglycinamide. 10-Formyltetrahydrofolate + 5'-Phosphoribosylglycinamide <=> Tetrahydrofolate + 5'-Phosphoribosyl-N-formylglycinamide (R04325, EC 2.1.2.2). Catalysed by phosphoribosylglycinamide formyltransferase 1: Moth_2045.
4. 5'-Phosphoribosyl-N-formylglycinamide => 2-(Formamido)-N1-(5'-phosphoribosyl)acetamidine. ATP + 5'-Phosphoribosyl-N-formylglycinamide + L-Glutamine + H2O <=> ADP + Orthophosphate + 2-(Formamido)-N1-(5'-phosphoribosyl)acetamidine + L-Glutamate (R04463, EC 6.3.5.3). Catalysed by phosphoribosylformylglycinamidine synthase subunit PurS: Moth_2050; phosphoribosylformylglycinamidine synthase subunit PurQ / glutaminase: Moth_2049; phosphoribosylformylglycinamidine synthase subunit PurL: Moth_2048.
5. 2-(Formamido)-N1-(5'-phosphoribosyl)acetamidine => Aminoimidazole ribotide. ATP + 2-(Formamido)-N1-(5'-phosphoribosyl)acetamidine <=> ADP + Orthophosphate + Aminoimidazole ribotide (R04208, EC 6.3.3.1). Catalysed by phosphoribosylformylglycinamidine cyclo-ligase: Moth_2046.
6. Aminoimidazole ribotide => 5-Carboxyamino-1-(5-phospho-D-ribosyl)imidazole. Reaction R07404. No gene is listed for this step.
7. 5-Carboxyamino-1-(5-phospho-D-ribosyl)imidazole <=> 1-(5-Phospho-D-ribosyl)-5-amino-4-imidazolecarboxylate (R07405, EC 5.4.99.18). Catalysed by 5-(carboxyamino)imidazole ribonucleotide mutase: Moth_2053.
8. 1-(5-Phospho-D-ribosyl)-5-amino-4-imidazolecarboxylate <=> 1-(5'-Phosphoribosyl)-5-amino-4-(N-succinocarboxamide)-imidazole. ATP + 1-(5-Phospho-D-ribosyl)-5-amino-4-imidazolecarboxylate + L-Aspartate <=> ADP + Orthophosphate + 1-(5'-Phosphoribosyl)-5-amino-4-(N-succinocarboxamide)-imidazole (R04591, EC 6.3.2.6). Catalysed by phosphoribosylaminoimidazole-succinocarboxamide synthase: Moth_2051.
9. 1-(5'-Phosphoribosyl)-5-amino-4-(N-succinocarboxamide)-imidazole <=> 1-(5'-Phosphoribosyl)-5-amino-4-imidazolecarboxamide. 1-(5'-Phosphoribosyl)-5-amino-4-(N-succinocarboxamide)-imidazole <=> Fumarate + 1-(5'-Phosphoribosyl)-5-amino-4-imidazolecarboxamide (R04559, EC 4.3.2.2). Catalysed by adenylosuccinate lyase: Moth_2052.
10. 1-(5'-Phosphoribosyl)-5-amino-4-imidazolecarboxamide => 1-(5'-Phosphoribosyl)-5-formamido-4-imidazolecarboxamide. 10-Formyltetrahydrofolate + 1-(5'-Phosphoribosyl)-5-amino-4-imidazolecarboxamide <=> Tetrahydrofolate + 1-(5'-Phosphoribosyl)-5-formamido-4-imidazolecarboxamide (R04560, EC 2.1.2.3). Catalysed by phosphoribosylaminoimidazolecarboxamide formyltransferase / IMP cyclohydrolase: Moth_2044.
11. 1-(5'-Phosphoribosyl)-5-formamido-4-imidazolecarboxamide <=> IMP. IMP + H2O <=> 1-(5'-Phosphoribosyl)-5-formamido-4-imidazolecarboxamide (R01127, EC 3.5.4.10). Catalysed by phosphoribosylaminoimidazolecarboxamide formyltransferase / IMP cyclohydrolase: Moth_2044.

## Deoxyribonucleotide biosynthesis, ADP/GDP/CDP/UDP => dATP/dGTP/dCTP/dUTP (module M00053, partly present)
1. ADP => dADP. dADP + Thioredoxin disulfide + H2O <=> Thioredoxin + ADP (R02017, EC 1.17.4.1). Catalysed by ribonucleoside-diphosphate reductase alpha chain: Moth_1137.
2. dADP <=> dATP. ATP + dADP <=> ADP + dATP (R01137, EC 2.7.4.6). Catalysed by nucleoside-diphosphate kinase: Moth_0106.
3. New starting compound: GDP => dGDP. dGDP + Thioredoxin disulfide + H2O <=> GDP + Thioredoxin (R02019, EC 1.17.4.1). Catalysed by ribonucleoside-diphosphate reductase alpha chain: Moth_1137.
4. dGDP <=> dGTP. ATP + dGDP <=> ADP + dGTP (R01857, EC 2.7.4.6). Catalysed by nucleoside-diphosphate kinase: Moth_0106.
5. New starting compound: CDP => dCDP. dCDP + Thioredoxin disulfide + H2O <=> Thioredoxin + CDP (R02024, EC 1.17.4.1). Catalysed by ribonucleoside-diphosphate reductase alpha chain: Moth_1137.
6. dCDP => dCTP. ATP + dCDP <=> ADP + dCTP (R02326, EC 2.7.4.6). Catalysed by nucleoside-diphosphate kinase: Moth_0106.
7. New starting compound: UDP => dUDP. dUDP + Thioredoxin disulfide + H2O <=> Thioredoxin + UDP (R02018, EC 1.17.4.1). Catalysed by ribonucleoside-diphosphate reductase alpha chain: Moth_1137.
8. dUDP => dUTP. ATP + dUDP <=> ADP + dUTP (R02331, EC 2.7.4.6). Catalysed by nucleoside-diphosphate kinase: Moth_0106.

## Guanine ribonucleotide degradation, GMP => Urate (module M00959, partly present)
1. GMP => Guanosine. GMP + H2O <=> Guanosine + Orthophosphate (R01227, EC 3.1.3.5). Catalysed by 5'/3'-nucleotidase: Moth_1144.
2. Guanosine <=> Guanine. Guanosine + Orthophosphate <=> Guanine + alpha-D-Ribose 1-phosphate (R02147, EC 2.4.2.1). Catalysed by purine-nucleoside/S-methyl-5'-thioadenosine phosphorylase / adenosine deaminase: Moth_0856.
3. Guanine => Xanthine. Reaction R01676. No gene is listed for this step.
4. Xanthine => Urate. Reaction R02103 (Moth_1960, Moth_1959, Moth_1958), as in step 7 of module M00958.

## Further reactions
- D-Ribose 5-phosphate => 5-Phospho-alpha-D-ribose 1-diphosphate. ATP + D-Ribose 5-phosphate <=> AMP + 5-Phospho-alpha-D-ribose 1-diphosphate (R01049, EC 2.7.6.1). Catalysed by ribose-phosphate pyrophosphokinase: Moth_0076.
- Adenine => Hypoxanthine. Adenine + H2O <=> Hypoxanthine + Ammonia (R01244, EC 3.5.4.2). Catalysed by adenine deaminase: Moth_0463.
- Hypoxanthine => IMP. IMP + Diphosphate <=> Hypoxanthine + 5-Phospho-alpha-D-ribose 1-diphosphate (R01132, EC 2.4.2.8). Catalysed by hypoxanthine phosphoribosyltransferase: Moth_2106.
- dAMP <=> dADP. ATP + dAMP <=> ADP + dADP (R01547, EC 2.7.4.3). Catalysed by adenylate kinase: Moth_2439.
- dAMP <=> Deoxyadenosine. dAMP + H2O <=> Deoxyadenosine + Orthophosphate (R02088, EC 3.1.3.5). Catalysed by 5'/3'-nucleotidase: Moth_1144.
- Adenosine <=> Adenine. Adenosine + Orthophosphate <=> Adenine + alpha-D-Ribose 1-phosphate (R01561, EC 2.4.2.1). Catalysed by purine-nucleoside/S-methyl-5'-thioadenosine phosphorylase / adenosine deaminase: Moth_0856.
- Xanthine => Xanthosine 5'-phosphate. Xanthosine 5'-phosphate + Diphosphate <=> Xanthine + 5-Phospho-alpha-D-ribose 1-diphosphate (R02142, EC 2.4.2.22, 2.4.2.8). Catalysed by hypoxanthine phosphoribosyltransferase: Moth_2106; xanthine phosphoribosyltransferase: Moth_0720.
- Xanthosine 5'-phosphate => Xanthosine. Xanthosine 5'-phosphate + H2O <=> Xanthosine + Orthophosphate (R02719, EC 3.1.3.5). Catalysed by 5'/3'-nucleotidase: Moth_1144.
- Carbamoyl phosphate => HCO3- + Ammonia. ATP + Ammonia + HCO3- <=> ADP + Carbamoyl phosphate + H2O (R00150, EC 2.7.2.2). Catalysed by carbamate kinase: Moth_1948, Moth_2117.
- P1,P4-Bis(5'-adenosyl)tetraphosphate => ADP. P1,P4-Bis(5'-adenosyl)tetraphosphate + H2O <=> 2 ADP (R00125, EC 3.6.1.41). Catalysed by bis(5'-nucleosyl)-tetraphosphatase (symmetrical): Moth_0566.
- ATP => dATP. ATP + Formate <=> dATP + CO2 + H2O (R11634, EC 1.1.98.6). Catalysed by ribonucleoside-triphosphate reductase (formate): Moth_1449.
- Guanine => GMP. GMP + Diphosphate <=> Guanine + 5-Phospho-alpha-D-ribose 1-diphosphate (R01229, EC 2.4.2.22, 2.4.2.8). Catalysed by hypoxanthine phosphoribosyltransferase: Moth_2106; xanthine phosphoribosyltransferase: Moth_0720.
- dGTP => dGMP. dGTP + H2O <=> dGMP + Diphosphate (R01855, EC 3.6.1.-). Catalysed by XTP/dITP diphosphohydrolase: Moth_0520.
- dGMP <=> Deoxyguanosine. dGMP + H2O <=> Deoxyguanosine + Orthophosphate (R01968, EC 3.1.3.5). Catalysed by 5'/3'-nucleotidase: Moth_1144.
- dGMP <=> dGDP. ATP + dGMP <=> ADP + dGDP (R02090, EC 2.7.4.8). Catalysed by guanylate kinase: Moth_2099.
- N6-Succino-2-amino-2'-deoxyadenylate => dZMP. N6-Succino-2-amino-2'-deoxyadenylate <=> dZMP + Fumarate (R12851, EC 4.3.2.2). Catalysed by adenylosuccinate lyase: Moth_2052.
- dZMP => dZDP. dZMP + ATP <=> dZDP + ADP (R12852, EC 2.7.4.8). Catalysed by guanylate kinase: Moth_2099.
- dZDP => dZTP. dZDP + ATP <=> dZTP + ADP (R12853, EC 2.7.4.6). Catalysed by nucleoside-diphosphate kinase: Moth_0106.
- dGTP => Deoxyguanosine. dGTP + H2O <=> Deoxyguanosine + Triphosphate (R01856, EC 3.1.5.1). Catalysed by dGTPase: Moth_0622.
- GTP => Guanosine 3'-diphosphate 5'-triphosphate. ATP + GTP <=> AMP + Guanosine 3'-diphosphate 5'-triphosphate (R00429, EC 2.7.6.5). Catalysed by GTP diphosphokinase / guanosine-3',5'-bis(diphosphate) 3'-diphosphatase: Moth_1680.
- Guanosine 3'-diphosphate 5'-triphosphate <=> Guanosine 3',5'-bis(diphosphate). Guanosine 3'-diphosphate 5'-triphosphate + H2O <=> Guanosine 3',5'-bis(diphosphate) + Orthophosphate (R03409, EC 3.6.1.11, 3.6.1.40). Catalysed by exopolyphosphatase / guanosine-5'-triphosphate,3'-diphosphate pyrophosphatase: Moth_0093.
- Guanosine 3',5'-bis(diphosphate) <=> GDP. Guanosine 3',5'-bis(diphosphate) + H2O <=> GDP + Diphosphate (R00336, EC 3.1.7.2). Catalysed by GTP diphosphokinase / guanosine-3',5'-bis(diphosphate) 3'-diphosphatase: Moth_1680.
- GTP => dGTP. GTP + Formate <=> dGTP + CO2 + H2O (R11633, EC 1.1.98.6). Catalysed by ribonucleoside-triphosphate reductase (formate): Moth_1449.
- IDP <=> ITP. ATP + IDP <=> ADP + ITP (R00722, EC 2.7.4.6). Catalysed by nucleoside-diphosphate kinase: Moth_0106.
- ITP => IMP. ITP + H2O <=> IMP + Diphosphate (R00720, EC 3.6.1.66). Catalysed by XTP/dITP diphosphohydrolase: Moth_0520.
- ADP-ribose => D-Ribose 5-phosphate. ADP-ribose + H2O <=> AMP + D-Ribose 5-phosphate (R01054, EC 3.6.1.13, 3.6.1.-). Catalysed by ADP-ribose diphosphatase: Moth_1504.
- alpha-D-Ribose 1-phosphate <=> D-Ribose 5-phosphate (R01057, EC 5.4.2.7). Catalysed by phosphopentomutase: Moth_1500.
- XTP => Xanthosine 5'-phosphate. XTP + H2O <=> Xanthosine 5'-phosphate + Diphosphate (R02720, EC 3.6.1.66). Catalysed by XTP/dITP diphosphohydrolase: Moth_0520.
- dIDP <=> dITP. ATP + dIDP <=> ADP + dITP (R03530, EC 2.7.4.6). Catalysed by nucleoside-diphosphate kinase: Moth_0106.
- dITP => 2'-Deoxyinosine 5'-phosphate. dITP + H2O <=> 2'-Deoxyinosine 5'-phosphate + Diphosphate (R03531, EC 3.6.1.66). Catalysed by XTP/dITP diphosphohydrolase: Moth_0520.
- 2',3'-Cyclic AMP => 3'-AMP. 2',3'-Cyclic AMP + H2O <=> 3'-AMP (R03537, EC 3.1.4.16). Catalysed by 2',3'-cyclic-nucleotide 2'-phosphodiesterase: Moth_1083.
- 3'-AMP => Adenosine. 3'-AMP + H2O <=> Adenosine + Orthophosphate (R01562, EC 3.1.3.6). Catalysed by 5'/3'-nucleotidase: Moth_1144.
- 2',3'-Cyclic GMP => Guanosine 3'-phosphate. 2',3'-Cyclic GMP + H2O <=> Guanosine 3'-phosphate (R05135, EC 3.1.4.16). Catalysed by 2',3'-cyclic-nucleotide 2'-phosphodiesterase: Moth_1083.
- Guanosine 3'-phosphate => Guanosine. Guanosine 3'-phosphate + H2O <=> Guanosine + Orthophosphate (R02148, EC 3.1.3.6). Catalysed by 5'/3'-nucleotidase: Moth_1144.

## Modules complete in this genome
- Adenine ribonucleotide biosynthesis, IMP => ADP,ATP (M00049)
- Guanine ribonucleotide biosynthesis, IMP => GDP,GTP (M00050)
- PRPP biosynthesis, ribose-5P => PRPP (M00005)
- Adenine ribonucleotide degradation, AMP => Urate (M00958)
